Pathway: Taurine and hypotaurine metabolism - Eubacterium eligens
KEGG pathway eel00430
Organism: Eubacterium eligens (Prokaryotes > Bacteria > Clostridia > Lachnospira)
Genes are placed on KEGG's reference pathway by orthology. The organism may not use every step.
Class: Metabolism > Metabolism of other amino acids

## Phosphate acetyltransferase-acetate kinase pathway, acetyl-CoA => acetate (module M00579, complete in this genome)
Step 1: Acetyl-CoA <=> Acetyl phosphate. Acetyl-CoA + Orthophosphate <=> CoA + Acetyl phosphate (R00230, EC 2.3.1.8). Catalysed by phosphate acetyltransferase: EUBELI_01065.
Step 2: Acetyl phosphate <=> Acetate. ATP + Acetate <=> ADP + Acetyl phosphate (R00315, EC 2.7.2.1). Catalysed by acetate kinase: EUBELI_01064.

## Modules complete in this genome
* Phosphate acetyltransferase-acetate kinase pathway, acetyl-CoA => acetate (M00579)
